Phenylpropanoid biosynthesis - Aegilops tauschii (wheat D)
KEGG pathway ats00940
Organism: Aegilops tauschii (wheat D) (Eukaryotes > Plants > Monocots > Grass family)
The steps and any description are KEGG's general ones. This genome's genes are matched to them by orthology.
Class: Metabolism > Biosynthesis of other secondary metabolites

## Flavanone biosynthesis, phenylalanine => naringenin (module M00137, complete in this genome)
1. L-Phenylalanine => trans-Cinnamate. L-Phenylalanine <=> trans-Cinnamate + Ammonia (R00697, EC 4.3.1.24, 4.3.1.25). Catalysed by phenylalanine ammonia-lyase: 109777317, 109752043, 109760444, 109764463, 109764464, 109767405, 109752036, 109750201, 109750202, 109750206, 109750207, 109758771, 109758772, 109758784, 109758790, 109736056; phenylalanine/tyrosine ammonia-lyase: 109764465, 109753501, 109753502, 109782978, 109783107, 109786255.
2. trans-Cinnamate => 4-Coumarate. trans-Cinnamate + [Reduced NADPH---hemoprotein reductase] + Oxygen <=> 4-Coumarate + [Oxidized NADPH---hemoprotein reductase] + H2O (R02253, EC 1.14.14.91). Catalysed by trans-cinnamate 4-monooxygenase: 109771714, 109754216, 109762639, 109770341, 109751434, 109777191.
3. 4-Coumarate => p-Coumaroyl-CoA. ATP + 4-Coumarate + CoA <=> AMP + Diphosphate + p-Coumaroyl-CoA (R01616, EC 6.2.1.12). Catalysed by 4-coumarate--CoA ligase: 109733659, 109755186, 109738097, 109754969, 109741493, 109754527, 109739271, 109784645, 109783113, 109781052, 109755189, 109781054, 109755182.
4. p-Coumaroyl-CoA => Naringenin chalcone. p-Coumaroyl-CoA + 3 Malonyl-CoA <=> Naringenin chalcone + 4 CoA + 3 CO2 (R01613, EC 2.3.1.74). Catalysed by chalcone synthase: 109739868, 109739869, 109743740, 109743836, 109752472, 109752473, 109752474, 109758766, 109768285, 109768286, 109775495, 109775497, 109775499, 109775501, 109780460, 109787049, 120970793.
5. Naringenin chalcone => Naringenin. Naringenin <=> Naringenin chalcone (R02446, EC 5.5.1.6). Catalysed by chalcone isomerase: 109764886, 109782217.

## Monolignol biosynthesis, phenylalanine/tyrosine => monolignol (module M00039, partly present)
1. L-Phenylalanine => trans-Cinnamate. Reaction R00697 (109777317, 109752043, 109760444, 109764463, 109764464, 109767405, 109752036, 109750201, 109750202, 109750206, 109750207, 109758771, 109758772, 109758784, 109758790, 109736056, 109764465, 109753501, 109753502, 109782978, 109783107, 109786255), as in step 1 of module M00137.
2. trans-Cinnamate => 4-Coumarate. Reaction R02253 (109771714, 109754216, 109762639, 109770341, 109751434, 109777191), as in step 2 of module M00137.
3. New starting compound: L-Tyrosine => 4-Coumarate. L-Tyrosine <=> 4-Coumarate + Ammonia (R00737, EC 4.3.1.25). Catalysed by phenylalanine/tyrosine ammonia-lyase: 109764465, 109753501, 109753502, 109782978, 109783107, 109786255.
4. 4-Coumarate => p-Coumaroyl-CoA. Reaction R01616 (109733659, 109755186, 109738097, 109754969, 109741493, 109754527, 109739271, 109784645, 109783113, 109781052, 109755189, 109781054, 109755182), as in step 3 of module M00137.
5. p-Coumaroyl-CoA => 4-Hydroxycinnamyl aldehyde. 4-Hydroxycinnamyl aldehyde + CoA + NADP+ <=> p-Coumaroyl-CoA + NADPH + H+ (R01615, EC 1.2.1.44). Catalysed by cinnamoyl-CoA reductase: 109780729, 109780731, 109745831, 109754250, 109760091, 109760092, 109760607, 109781309, 109761766, 109761768, 109761769, 109768977, 109774003.
6. 4-Hydroxycinnamyl aldehyde => 4-Coumaryl alcohol. 4-Hydroxycinnamyl aldehyde + NADPH + H+ <=> 4-Coumaryl alcohol + NADP+ (R07437, EC 1.1.1.195). Catalysed by cinnamyl-alcohol dehydrogenase: 109766587, 109777842, 109754298, 109767770, 109768091, 109762237, 109774855, 109758992, 109774856, 109774852, 109780590, 109772052, 109778561, 109745114, 109764388.
7. From the product of step 4: p-Coumaroyl-CoA => 4-Coumaroylshikimate. p-Coumaroyl-CoA + Shikimate <=> CoA + 4-Coumaroylshikimate (R02416, EC 2.3.1.133). Catalysed by shikimate O-hydroxycinnamoyltransferase: 109777634, 109762159, 109748755, 109768410, 109769365, 109771861, 109753347, 109753355, 109753369, 109758637, 109748320, 109753751, 109735971, 109737074, 109735327, 109735659, 109736509, 109783087.
8. 4-Coumaroylshikimate => 5-O-Caffeoylshikimic acid. 4-Coumaroylshikimate + [Reduced NADPH---hemoprotein reductase] + Oxygen <=> 5-O-Caffeoylshikimic acid + [Oxidized NADPH---hemoprotein reductase] + H2O (R06582, EC 1.14.14.96). Catalysed by 5-O-(4-coumaroyl)-D-quinate 3'-monooxygenase: 109752053, 109771149, 109775586, 109757203, 109731922.
9. 5-O-Caffeoylshikimic acid => Caffeoyl-CoA. 5-O-Caffeoylshikimic acid + CoA <=> Caffeoyl-CoA + Shikimate (R07433, EC 2.3.1.133). Catalysed by shikimate O-hydroxycinnamoyltransferase: 109777634, 109762159, 109748755, 109768410, 109769365, 109771861, 109753347, 109753355, 109753369, 109758637, 109748320, 109753751, 109735971, 109737074, 109735327, 109735659, 109736509, 109783087.
10. Caffeoyl-CoA => Feruloyl-CoA. S-Adenosyl-L-methionine + Caffeoyl-CoA <=> S-Adenosyl-L-homocysteine + Feruloyl-CoA (R01942, EC 2.1.1.104). Catalysed by caffeoyl-CoA O-methyltransferase: 109746743, 109744502, 109771777, 109737569, 109786071.
11. Feruloyl-CoA => Coniferyl aldehyde. Coniferyl aldehyde + CoA + NADP+ <=> Feruloyl-CoA + NADPH + H+ (R02193, EC 1.2.1.44). Catalysed by cinnamoyl-CoA reductase: 109780729, 109780731, 109745831, 109754250, 109760091, 109760092, 109760607, 109781309, 109761766, 109761768, 109761769, 109768977, 109774003.
12. Coniferyl aldehyde => Coniferyl alcohol. Coniferyl alcohol + NADP+ <=> Coniferyl aldehyde + NADPH + H+ (R02593, EC 1.1.1.195). Catalysed by cinnamyl-alcohol dehydrogenase: 109766587, 109777842, 109754298, 109767770, 109768091, 109762237, 109774855, 109758992, 109774856, 109774852, 109780590, 109772052, 109778561, 109745114, 109764388.
13. From the product of step 11: Coniferyl aldehyde => 5-Hydroxyconiferaldehyde. Coniferyl aldehyde + NADPH + H+ + Oxygen <=> 5-Hydroxyconiferaldehyde + NADP+ + H2O (R06572, EC 1.14.13.-). Catalysed by ferulate-5-hydroxylase: 109775340, 109786811, 109737080, 109747994, 109756883, 109759760, 109761842, 109766437, 109783755.
14. 5-Hydroxyconiferaldehyde => Sinapoyl aldehyde. Reaction R06576. No gene is listed for this step.
15. Sinapoyl aldehyde => Sinapyl alcohol. Sinapyl alcohol + NADP+ <=> Sinapoyl aldehyde + NADPH + H+ (R03918, EC 1.1.1.195). Catalysed by cinnamyl-alcohol dehydrogenase: 109766587, 109777842, 109754298, 109767770, 109768091, 109762237, 109774855, 109758992, 109774856, 109774852, 109780590, 109772052, 109778561, 109745114, 109764388.

## Further reactions
  trans-Cinnamate => Cinnamoyl-CoA. ATP + trans-Cinnamate + CoA <=> AMP + Diphosphate + Cinnamoyl-CoA (R02255, EC 6.2.1.12). Catalysed by 4-coumarate--CoA ligase: 109733659, 109755186, 109738097, 109754969, 109741493, 109754527, 109739271, 109784645, 109783113, 109781052, 109755189, 109781054, 109755182.
  Cinnamoyl-CoA => Cinnamaldehyde. Cinnamaldehyde + CoA + NADP+ <=> Cinnamoyl-CoA + NADPH + H+ (R02506, EC 1.2.1.44). Catalysed by cinnamoyl-CoA reductase: 109780729, 109780731, 109745831, 109754250, 109760091, 109760092, 109760607, 109781309, 109761766, 109761768, 109761769, 109768977, 109774003.
  Cinnamoyl-CoA => p-Coumaroyl-CoA. Cinnamoyl-CoA + [Reduced NADPH---hemoprotein reductase] + Oxygen <=> p-Coumaroyl-CoA + [Oxidized NADPH---hemoprotein reductase] + H2O (R08815, EC 1.14.14.91). Catalysed by trans-cinnamate 4-monooxygenase: 109771714, 109754216, 109762639, 109770341, 109751434, 109777191.
  p-Coumaroyl-CoA => p-Coumaroyl quinic acid. p-Coumaroyl-CoA + Quinate <=> CoA + p-Coumaroyl quinic acid (R07432, EC 2.3.1.133). Catalysed by shikimate O-hydroxycinnamoyltransferase: 109777634, 109762159, 109748755, 109768410, 109769365, 109771861, 109753347, 109753355, 109753369, 109758637, 109748320, 109753751, 109735971, 109737074, 109735327, 109735659, 109736509, 109783087.
  p-Coumaroyl quinic acid => Chlorogenate. p-Coumaroyl quinic acid + [Reduced NADPH---hemoprotein reductase] + Oxygen <=> Chlorogenate + [Oxidized NADPH---hemoprotein reductase] + H2O (R04342, EC 1.14.14.96). Catalysed by 5-O-(4-coumaroyl)-D-quinate 3'-monooxygenase: 109752053, 109771149, 109775586, 109757203, 109731922.
  Chlorogenate => Caffeoyl-CoA. Caffeoyl-CoA + Quinate <=> CoA + Chlorogenate (R01945, EC 2.3.1.133). Catalysed by shikimate O-hydroxycinnamoyltransferase: 109777634, 109762159, 109748755, 109768410, 109769365, 109771861, 109753347, 109753355, 109753369, 109758637, 109748320, 109753751, 109735971, 109737074, 109735327, 109735659, 109736509, 109783087.
  Caffeoyl-CoA => Caffeic aldehyde. Caffeic aldehyde + CoA + NADP+ <=> Caffeoyl-CoA + NADPH + H+ (R01941, EC 1.2.1.44). Catalysed by cinnamoyl-CoA reductase: 109780729, 109780731, 109745831, 109754250, 109760091, 109760092, 109760607, 109781309, 109761766, 109761768, 109761769, 109768977, 109774003.
  Caffeic aldehyde => Caffeyl alcohol. Caffeic aldehyde + NADPH + H+ <=> Caffeyl alcohol + NADP+ (R06571, EC 1.1.1.195). Catalysed by cinnamyl-alcohol dehydrogenase: 109766587, 109777842, 109754298, 109767770, 109768091, 109762237, 109774855, 109758992, 109774856, 109774852, 109780590, 109772052, 109778561, 109745114, 109764388.
  Coniferyl alcohol <=> Guaiacyl lignin (R02596, EC 1.11.1.7). Catalysed by peroxidase: 109738022, 109738072, 109738131, 109737931, 109737933, 109737934, 109737935, 109738142, 109777133, 109777144, 109777440, 109777441, 109777480, 109776047, 109776052, 109777734, 109776308, 109776310, 109739311, 109739314, 109739315, 109740665, 109739993, 109740214, 109740217, 109740055, 109739222, 109739545, 109740456, 109740466, 109740864, 109740867, 109739516, 109740224, 109740563, 109756142, 109756143, 109756144, 109756145, 109756146, 109757225, 109760336, 109765359, 109765360, 109765361, 109765362, 109784696, 109769115, 109770808, 109772463, 109749967, 109769546, 109770434, 109772941, 109732167, 109732170, 109732171, 109784706, 109749578, 109767300, 109745178, 109747292, 109747293, 109783790, 109781644, 109755234, 109761514, 109760965, 109773028, 109773030, 109773050, 109732442, 109735344, 109735345, 109781733, 109779607, 109767354, 109767355, 109767356, 109767357, 109767358, 109769281, 109774606, 109775312, 109775316, 109753663, 109780873, 109786327, 109747983, 109763929, 109763930, 109747407, 109747435, 109747437, 109747439, 109747441, 109747442, 109747444, 109732175, 109732182, 109732184, 109732185, 109735019, 109787483, 109779967, 109783227, 109784308, 109784333, 109761515, 109761516, 109761519, 109768408, 109770977, 109757964, 109757965, 109757968, 109759015, 109760045, 109732522, 109787616, 109778913, 109784487, 109746385, 109752808, 109752810, 109752811, 109755856, 109758518, 109786654, 109780200, 109780201, 109779097, 109779098, 109779099, 109779100, 109779111, 109779112, 109781342, 109762983, 109762986, 109762989, 109765046, 109765070, 109766081, 109771431, 109773055, 109764641, 109764642, 109764643, 109768466, 109771033, 109775440, 109775441, 109737014, 109747576, 109747577, 109748599, 109760180, 109760182, 109749149, 109751238, 109751294, 109757548, 109773166, 109773167, 109773170, 109773175, 109775162, 109775203, 109765673, 109765675, 109743486, 109743488, 109743490, 109750767, 109749235, 109750245, 109750248, 109750249, 109732865, 109766166, 109766168, 109766170, 109774015, 109775247, 109775251, 109775580, 109736533, 109736543, 109736544, 109736545, 109736587, 109736588, 109733839, 109760325, 109748240, 109748241, 109754536, 109760812, 109774025, 109774026, 109769471, 109769474, 109769531, 109775654, 109775663, 109733229, 109747575, 109747636, 109765418, 109761513, 109764640, 109765591, 109742106, 109766658, 109767545, 109756816, 109778226; peroxiredoxin 6: 109757966.
  Coniferyl alcohol => 5-Hydroxyconiferyl alcohol. Coniferyl alcohol + NADPH + H+ + Oxygen <=> 5-Hydroxyconiferyl alcohol + NADP+ + H2O (R06573, EC 1.14.13.-). Catalysed by ferulate-5-hydroxylase: 109775340, 109786811, 109737080, 109747994, 109756883, 109759760, 109761842, 109766437, 109783755.
  Sinapyl alcohol <=> Syringyl lignin (R03919, EC 1.11.1.7). Catalysed by peroxidase: 109738022, 109738072, 109738131, 109737931, 109737933, 109737934, 109737935, 109738142, 109777133, 109777144, 109777440, 109777441, 109777480, 109776047, 109776052, 109777734, 109776308, 109776310, 109739311, 109739314, 109739315, 109740665, 109739993, 109740214, 109740217, 109740055, 109739222, 109739545, 109740456, 109740466, 109740864, 109740867, 109739516, 109740224, 109740563, 109756142, 109756143, 109756144, 109756145, 109756146, 109757225, 109760336, 109765359, 109765360, 109765361, 109765362, 109784696, 109769115, 109770808, 109772463, 109749967, 109769546, 109770434, 109772941, 109732167, 109732170, 109732171, 109784706, 109749578, 109767300, 109745178, 109747292, 109747293, 109783790, 109781644, 109755234, 109761514, 109760965, 109773028, 109773030, 109773050, 109732442, 109735344, 109735345, 109781733, 109779607, 109767354, 109767355, 109767356, 109767357, 109767358, 109769281, 109774606, 109775312, 109775316, 109753663, 109780873, 109786327, 109747983, 109763929, 109763930, 109747407, 109747435, 109747437, 109747439, 109747441, 109747442, 109747444, 109732175, 109732182, 109732184, 109732185, 109735019, 109787483, 109779967, 109783227, 109784308, 109784333, 109761515, 109761516, 109761519, 109768408, 109770977, 109757964, 109757965, 109757968, 109759015, 109760045, 109732522, 109787616, 109778913, 109784487, 109746385, 109752808, 109752810, 109752811, 109755856, 109758518, 109786654, 109780200, 109780201, 109779097, 109779098, 109779099, 109779100, 109779111, 109779112, 109781342, 109762983, 109762986, 109762989, 109765046, 109765070, 109766081, 109771431, 109773055, 109764641, 109764642, 109764643, 109768466, 109771033, 109775440, 109775441, 109737014, 109747576, 109747577, 109748599, 109760180, 109760182, 109749149, 109751238, 109751294, 109757548, 109773166, 109773167, 109773170, 109773175, 109775162, 109775203, 109765673, 109765675, 109743486, 109743488, 109743490, 109750767, 109749235, 109750245, 109750248, 109750249, 109732865, 109766166, 109766168, 109766170, 109774015, 109775247, 109775251, 109775580, 109736533, 109736543, 109736544, 109736545, 109736587, 109736588, 109733839, 109760325, 109748240, 109748241, 109754536, 109760812, 109774025, 109774026, 109769471, 109769474, 109769531, 109775654, 109775663, 109733229, 109747575, 109747636, 109765418, 109761513, 109764640, 109765591, 109742106, 109766658, 109767545, 109756816, 109778226; peroxiredoxin 6: 109757966.
  5-Hydroxyconiferyl alcohol <=> 5-Hydroxy-guaiacyl lignin (R07443, EC 1.11.1.7). Catalysed by peroxidase: 109738022, 109738072, 109738131, 109737931, 109737933, 109737934, 109737935, 109738142, 109777133, 109777144, 109777440, 109777441, 109777480, 109776047, 109776052, 109777734, 109776308, 109776310, 109739311, 109739314, 109739315, 109740665, 109739993, 109740214, 109740217, 109740055, 109739222, 109739545, 109740456, 109740466, 109740864, 109740867, 109739516, 109740224, 109740563, 109756142, 109756143, 109756144, 109756145, 109756146, 109757225, 109760336, 109765359, 109765360, 109765361, 109765362, 109784696, 109769115, 109770808, 109772463, 109749967, 109769546, 109770434, 109772941, 109732167, 109732170, 109732171, 109784706, 109749578, 109767300, 109745178, 109747292, 109747293, 109783790, 109781644, 109755234, 109761514, 109760965, 109773028, 109773030, 109773050, 109732442, 109735344, 109735345, 109781733, 109779607, 109767354, 109767355, 109767356, 109767357, 109767358, 109769281, 109774606, 109775312, 109775316, 109753663, 109780873, 109786327, 109747983, 109763929, 109763930, 109747407, 109747435, 109747437, 109747439, 109747441, 109747442, 109747444, 109732175, 109732182, 109732184, 109732185, 109735019, 109787483, 109779967, 109783227, 109784308, 109784333, 109761515, 109761516, 109761519, 109768408, 109770977, 109757964, 109757965, 109757968, 109759015, 109760045, 109732522, 109787616, 109778913, 109784487, 109746385, 109752808, 109752810, 109752811, 109755856, 109758518, 109786654, 109780200, 109780201, 109779097, 109779098, 109779099, 109779100, 109779111, 109779112, 109781342, 109762983, 109762986, 109762989, 109765046, 109765070, 109766081, 109771431, 109773055, 109764641, 109764642, 109764643, 109768466, 109771033, 109775440, 109775441, 109737014, 109747576, 109747577, 109748599, 109760180, 109760182, 109749149, 109751238, 109751294, 109757548, 109773166, 109773167, 109773170, 109773175, 109775162, 109775203, 109765673, 109765675, 109743486, 109743488, 109743490, 109750767, 109749235, 109750245, 109750248, 109750249, 109732865, 109766166, 109766168, 109766170, 109774015, 109775247, 109775251, 109775580, 109736533, 109736543, 109736544, 109736545, 109736587, 109736588, 109733839, 109760325, 109748240, 109748241, 109754536, 109760812, 109774025, 109774026, 109769471, 109769474, 109769531, 109775654, 109775663, 109733229, 109747575, 109747636, 109765418, 109761513, 109764640, 109765591, 109742106, 109766658, 109767545, 109756816, 109778226; peroxiredoxin 6: 109757966.
  Coniferyl aldehyde => Ferulate. Coniferyl aldehyde + H2O + NAD+ <=> Ferulate + NADH + H+ (R05700, EC 1.2.1.68). Catalysed by coniferyl-aldehyde dehydrogenase: 109740782, 109783318, 109783397, 109760129, 109784604.
  Ferulate => Feruloyl-CoA. ATP + Ferulate + CoA <=> AMP + Diphosphate + Feruloyl-CoA (R02194, EC 6.2.1.12). Catalysed by 4-coumarate--CoA ligase: 109733659, 109755186, 109738097, 109754969, 109741493, 109754527, 109739271, 109784645, 109783113, 109781052, 109755189, 109781054, 109755182.
  5-Hydroxyferuloyl-CoA => 5-Hydroxyconiferaldehyde. 5-Hydroxyferuloyl-CoA + NADPH + H+ <=> 5-Hydroxyconiferaldehyde + CoA + NADP+ (R06569, EC 1.2.1.44). Catalysed by cinnamoyl-CoA reductase: 109780729, 109780731, 109745831, 109754250, 109760091, 109760092, 109760607, 109781309, 109761766, 109761768, 109761769, 109768977, 109774003.
  5-Hydroxyconiferaldehyde => 5-Hydroxyconiferyl alcohol. 5-Hydroxyconiferaldehyde + NADPH + H+ <=> 5-Hydroxyconiferyl alcohol + NADP+ (R06570, EC 1.1.1.195). Catalysed by cinnamyl-alcohol dehydrogenase: 109766587, 109777842, 109754298, 109767770, 109768091, 109762237, 109774855, 109758992, 109774856, 109774852, 109780590, 109772052, 109778561, 109745114, 109764388.
  5-Hydroxyferuloyl-CoA => Sinapoyl-CoA. 5-Hydroxyferuloyl-CoA + S-Adenosyl-L-methionine <=> Sinapoyl-CoA + S-Adenosyl-L-homocysteine (R06578, EC 2.1.1.104). Catalysed by caffeoyl-CoA O-methyltransferase: 109746743, 109744502, 109771777, 109737569, 109786071.
  Sinapoyl-CoA => Sinapoyl aldehyde. Sinapoyl aldehyde + CoA + NADP+ <=> Sinapoyl-CoA + NADPH + H+ (R02220, EC 1.2.1.44). Catalysed by cinnamoyl-CoA reductase: 109780729, 109780731, 109745831, 109754250, 109760091, 109760092, 109760607, 109781309, 109761766, 109761768, 109761769, 109768977, 109774003.
  Sinapoyl aldehyde => Sinapate. Sinapoyl aldehyde + NAD+ + H2O <=> Sinapate + NADH + H+ (R07441, EC 1.2.1.68). Catalysed by coniferyl-aldehyde dehydrogenase: 109740782, 109783318, 109783397, 109760129, 109784604.
  Sinapate => Sinapoyl-CoA. ATP + Sinapate + CoA <=> AMP + Diphosphate + Sinapoyl-CoA (R02221, EC 6.2.1.12). Catalysed by 4-coumarate--CoA ligase: 109733659, 109755186, 109738097, 109754969, 109741493, 109754527, 109739271, 109784645, 109783113, 109781052, 109755189, 109781054, 109755182.
  Sinapoyl aldehyde => Sinapate. Sinapoyl aldehyde + NADP+ + H2O <=> Sinapate + NADPH + H+ (R07442, EC 1.2.1.68). Catalysed by coniferyl-aldehyde dehydrogenase: 109740782, 109783318, 109783397, 109760129, 109784604.
  Ferulate => 5-Hydroxyferulic acid. Ferulate + NADPH + H+ + Oxygen <=> 5-Hydroxyferulic acid + NADP+ + H2O (R07440, EC 1.14.13.-). Catalysed by ferulate-5-hydroxylase: 109775340, 109786811, 109737080, 109747994, 109756883, 109759760, 109761842, 109766437, 109783755.
  5-Hydroxyferulic acid => 5-Hydroxyferuloyl-CoA. 5-Hydroxyferulic acid + CoA + ATP <=> 5-Hydroxyferuloyl-CoA + AMP + Diphosphate (R06583, EC 6.2.1.12). Catalysed by 4-coumarate--CoA ligase: 109733659, 109755186, 109738097, 109754969, 109741493, 109754527, 109739271, 109784645, 109783113, 109781052, 109755189, 109781054, 109755182.
  Coniferyl aldehyde => Ferulate. Coniferyl aldehyde + H2O + NADP+ <=> Ferulate + NADPH + H+ (R05701, EC 1.2.1.68). Catalysed by coniferyl-aldehyde dehydrogenase: 109740782, 109783318, 109783397, 109760129, 109784604.
  Caffeate => Caffeoyl-CoA. ATP + Caffeate + CoA <=> AMP + Diphosphate + Caffeoyl-CoA (R01943, EC 6.2.1.12). Catalysed by 4-coumarate--CoA ligase: 109733659, 109755186, 109738097, 109754969, 109741493, 109754527, 109739271, 109784645, 109783113, 109781052, 109755189, 109781054, 109755182.
  4-Coumaryl alcohol <=> p-Hydroxyphenyl lignin (R04007, EC 1.11.1.7). Catalysed by peroxidase: 109738022, 109738072, 109738131, 109737931, 109737933, 109737934, 109737935, 109738142, 109777133, 109777144, 109777440, 109777441, 109777480, 109776047, 109776052, 109777734, 109776308, 109776310, 109739311, 109739314, 109739315, 109740665, 109739993, 109740214, 109740217, 109740055, 109739222, 109739545, 109740456, 109740466, 109740864, 109740867, 109739516, 109740224, 109740563, 109756142, 109756143, 109756144, 109756145, 109756146, 109757225, 109760336, 109765359, 109765360, 109765361, 109765362, 109784696, 109769115, 109770808, 109772463, 109749967, 109769546, 109770434, 109772941, 109732167, 109732170, 109732171, 109784706, 109749578, 109767300, 109745178, 109747292, 109747293, 109783790, 109781644, 109755234, 109761514, 109760965, 109773028, 109773030, 109773050, 109732442, 109735344, 109735345, 109781733, 109779607, 109767354, 109767355, 109767356, 109767357, 109767358, 109769281, 109774606, 109775312, 109775316, 109753663, 109780873, 109786327, 109747983, 109763929, 109763930, 109747407, 109747435, 109747437, 109747439, 109747441, 109747442, 109747444, 109732175, 109732182, 109732184, 109732185, 109735019, 109787483, 109779967, 109783227, 109784308, 109784333, 109761515, 109761516, 109761519, 109768408, 109770977, 109757964, 109757965, 109757968, 109759015, 109760045, 109732522, 109787616, 109778913, 109784487, 109746385, 109752808, 109752810, 109752811, 109755856, 109758518, 109786654, 109780200, 109780201, 109779097, 109779098, 109779099, 109779100, 109779111, 109779112, 109781342, 109762983, 109762986, 109762989, 109765046, 109765070, 109766081, 109771431, 109773055, 109764641, 109764642, 109764643, 109768466, 109771033, 109775440, 109775441, 109737014, 109747576, 109747577, 109748599, 109760180, 109760182, 109749149, 109751238, 109751294, 109757548, 109773166, 109773167, 109773170, 109773175, 109775162, 109775203, 109765673, 109765675, 109743486, 109743488, 109743490, 109750767, 109749235, 109750245, 109750248, 109750249, 109732865, 109766166, 109766168, 109766170, 109774015, 109775247, 109775251, 109775580, 109736533, 109736543, 109736544, 109736545, 109736587, 109736588, 109733839, 109760325, 109748240, 109748241, 109754536, 109760812, 109774025, 109774026, 109769471, 109769474, 109769531, 109775654, 109775663, 109733229, 109747575, 109747636, 109765418, 109761513, 109764640, 109765591, 109742106, 109766658, 109767545, 109756816, 109778226; peroxiredoxin 6: 109757966.
  5-O-Caffeoylshikimic acid => Caffeate. 5-O-Caffeoylshikimic acid + H2O <=> Caffeate + Shikimate (R10701, EC 3.1.1.-). Catalysed by caffeoylshikimate esterase: 109759954, 109787623, 109767951, 109743453, 109787639.

## Modules complete in this genome
  Flavanone biosynthesis, phenylalanine => naringenin (M00137)
